Terpenoid backbone biosynthesis - Stieleria maiorica
KEGG pathway smam00900
Organism: Stieleria maiorica (Prokaryotes > Bacteria > Planctomycetota > Stieleria)
Derived from the reference map by orthology, which does not show that the pathway is active here.
Class: Metabolism > Metabolism of terpenoids and polyketides

Terpenoids, also known as isoprenoids, are a large class of natural products consisting of isoprene (C5) units. There are two biosynthetic pathways, the mevalonate pathway and the non-mevalonate pathway or the MEP/DOXP pathway, for the terpenoid building blocks: isopentenyl diphosphate (IPP) and dimethylallyl diphosphate (DMAPP). The action of prenyltransferases then generates higher-order building blocks: geranyl diphosphate (GPP), farsenyl diphosphate (FPP), and geranylgeranyl diphosphate (GGPP), which are the precursors of monoterpenoids (C10), sesquiterpenoids (C15), and diterpenoids (C20), respectively. Condensation of these building blocks gives rise to the precursors of sterols (C30) and carotenoids (C40). The MEP/DOXP pathway is absent in higher animals and fungi, but in green plants the MEP/DOXP and mevalonate pathways co-exist in separate cellular compartments. The MEP/DOXP pathway, operating in the plastids, is responsible for the formation of essential oil monoterpenes and linalyl acetate, some sesquiterpenes, diterpenes, and carotenoids and phytol. The mevalonate pathway, operating in the cytosol, gives rise to triterpenes, sterols, and most sesquiterpenes.

C5 isoprenoid biosynthesis, non-mevalonate pathway (module M00096, partly present)
1. D-Glyceraldehyde 3-phosphate + Pyruvate <=> 1-Deoxy-D-xylulose 5-phosphate. Pyruvate + D-Glyceraldehyde 3-phosphate <=> 1-Deoxy-D-xylulose 5-phosphate + CO2 (R05636, EC 2.2.1.7). Catalysed by 1-deoxy-D-xylulose-5-phosphate synthase: dxs (Mal15_60400).
2. 1-Deoxy-D-xylulose 5-phosphate => 2-C-Methyl-D-erythritol 4-phosphate. 2-C-Methyl-D-erythritol 4-phosphate + NADP+ <=> 1-Deoxy-D-xylulose 5-phosphate + NADPH + H+ (R05688, EC 1.1.1.267). Catalysed by 1-deoxy-D-xylulose-5-phosphate reductoisomerase: dxr (Mal15_35960).
3. 2-C-Methyl-D-erythritol 4-phosphate => 4-(Cytidine 5'-diphospho)-2-C-methyl-D-erythritol. 2-C-Methyl-D-erythritol 4-phosphate + CTP <=> 4-(Cytidine 5'-diphospho)-2-C-methyl-D-erythritol + Diphosphate (R05633, EC 2.7.7.60). Catalysed by 2-C-methyl-D-erythritol 4-phosphate cytidylyltransferase: ispD (Mal15_16240).
4. 4-(Cytidine 5'-diphospho)-2-C-methyl-D-erythritol => 2-Phospho-4-(cytidine 5'-diphospho)-2-C-methyl-D-erythritol. 4-(Cytidine 5'-diphospho)-2-C-methyl-D-erythritol + ATP <=> 2-Phospho-4-(cytidine 5'-diphospho)-2-C-methyl-D-erythritol + ADP (R05634, EC 2.7.1.148). Catalysed by 4-diphosphocytidyl-2-C-methyl-D-erythritol kinase: ispE (Mal15_00540).
5. 2-Phospho-4-(cytidine 5'-diphospho)-2-C-methyl-D-erythritol => 2-C-Methyl-D-erythritol 2,4-cyclodiphosphate. 2-Phospho-4-(cytidine 5'-diphospho)-2-C-methyl-D-erythritol <=> 2-C-Methyl-D-erythritol 2,4-cyclodiphosphate + CMP (R05637, EC 4.6.1.12). Catalysed by 2-C-methyl-D-erythritol 2,4-cyclodiphosphate synthase: ispF (Mal15_34630).
6. 2-C-Methyl-D-erythritol 2,4-cyclodiphosphate => 1-Hydroxy-2-methyl-2-butenyl 4-diphosphate. 2-C-Methyl-D-erythritol 2,4-cyclodiphosphate + 2 Reduced ferredoxin <=> 1-Hydroxy-2-methyl-2-butenyl 4-diphosphate + H2O + 2 Oxidized ferredoxin (R08689, EC 1.17.7.1). Catalysed by (E)-4-hydroxy-3-methylbut-2-enyl-diphosphate synthase: ispG (Mal15_09660). Alternatively: 1-Hydroxy-2-methyl-2-butenyl 4-diphosphate + H2O + Oxidized flavodoxin <=> 2-C-Methyl-D-erythritol 2,4-cyclodiphosphate + Reduced flavodoxin (R10859, EC 1.17.7.3). Catalysed by (E)-4-hydroxy-3-methylbut-2-enyl-diphosphate synthase: ispG.
7. 1-Hydroxy-2-methyl-2-butenyl 4-diphosphate => Isopentenyl diphosphate. 1-Hydroxy-2-methyl-2-butenyl 4-diphosphate + 2 Reduced ferredoxin + 2 H+ <=> Isopentenyl diphosphate + 2 Oxidized ferredoxin + H2O (R05884, EC 1.17.7.4). Catalysed by 4-hydroxy-3-methylbut-2-en-1-yl diphosphate reductase: ispH (Mal15_66770).
8. Isopentenyl diphosphate <=> Dimethylallyl diphosphate. Reaction R01123. No gene is listed for this step.

C10-C20 isoprenoid biosynthesis, bacteria (module M00364, partly present)
1. Dimethylallyl diphosphate + Isopentenyl diphosphate => Geranyl diphosphate. Dimethylallyl diphosphate + Isopentenyl diphosphate <=> Diphosphate + Geranyl diphosphate (R01658, EC 2.5.1.1). Catalysed by farnesyl diphosphate synthase: Mal15_60410.
2. Geranyl diphosphate + Isopentenyl diphosphate => trans,trans-Farnesyl diphosphate. Geranyl diphosphate + Isopentenyl diphosphate <=> Diphosphate + trans,trans-Farnesyl diphosphate (R02003, EC 2.5.1.10). Catalysed by farnesyl diphosphate synthase: Mal15_60410.
3. trans,trans-Farnesyl diphosphate + Isopentenyl diphosphate => Geranylgeranyl diphosphate. Reaction R02061. No gene is listed for this step.

Further reactions
Acetyl-CoA <=> Acetoacetyl-CoA. 2 Acetyl-CoA <=> CoA + Acetoacetyl-CoA (R00238, EC 2.3.1.16, 2.3.1.9). Catalysed by acetyl-CoA C-acetyltransferase: thlA (Mal15_28960), bktB (Mal15_48370).
trans-Anhydromevalonate 5-phosphate => Isopentenyl phosphate. trans-Anhydromevalonate 5-phosphate <=> Isopentenyl phosphate + CO2 (R12895, EC 4.1.1.126). Catalysed by flavin prenyltransferase: Mal15_39910.
1-Hydroxy-2-methyl-2-butenyl 4-diphosphate => Dimethylallyl diphosphate. Dimethylallyl diphosphate + 2 Oxidized ferredoxin + H2O <=> 1-Hydroxy-2-methyl-2-butenyl 4-diphosphate + 2 Reduced ferredoxin + 2 H+ (R08210, EC 1.17.7.4). Catalysed by 4-hydroxy-3-methylbut-2-en-1-yl diphosphate reductase: ispH.
trans,trans-Farnesyl diphosphate => di-trans,poly-cis-Undecaprenyl diphosphate. trans,trans-Farnesyl diphosphate + 8 Isopentenyl diphosphate <=> di-trans,poly-cis-Undecaprenyl diphosphate + 8 Diphosphate (R06447, EC 2.5.1.31). Catalysed by undecaprenyl diphosphate synthase: Mal15_26280.
trans,trans-Farnesyl diphosphate => all-trans-Octaprenyl diphosphate. trans,trans-Farnesyl diphosphate + 5 Isopentenyl diphosphate <=> all-trans-Octaprenyl diphosphate + 5 Diphosphate (R09248, EC 2.5.1.90). Catalysed by octaprenyl-diphosphate synthase: ispB (Mal15_48930).
